A KEGG organism pathway
Organism: Amycolatopsis rhabdoformis (Prokaryotes > Bacteria > Actinomycetota > Amycolatopsis)
Derived from the reference map by orthology, which does not show that the pathway is active here.
Only part of this genome's gene assignments is listed here.

Genes
VSH64_37180: peptidylprolyl isomerase [K03767; EC 5.2.1.8]

This pathway is Cationic antimicrobial peptide (CAMP) resistance - Amycolatopsis rhabdoformis.
KEGG pathway arhd01503
Class: Human Diseases > Drug resistance: antimicrobial

Cationic antimicrobial peptides (CAMPs) play an important role in host defense against microbial infection and are key components of the innate immune response. These are found among all classes of life ranging from prokaryotes to humans. In addition to the natural peptides, thousands of synthetic variants have been produced. CAMPs weaken the integrity of the bacterial inner and outer membranes and subsequently kill bacterial cells. On the other hand, bacteria have developed a number of mechanisms against CAMPs. These resistance mechanisms include decreased affinity to CAMPs by substitution of anionic cell surface constituents with cationic molecules; biosynthesis and crosslinking of cell envelope components; external trapping mechanisms that bind or neutralize the CAMPs by direct secretion of proteins, or the release of CAMPs binding molecules from the host cell surface; membrane efflux pumps; and production of peptidases.
